1-deoxy-D-xylulose 5-phosphate biosynthesis in Chitinimonas arctica

Class: Metabolic intermediate biosynthesis. Proteins placed by automatic annotation (unreviewed entries).

Sub-pathway: 1-deoxy-D-xylulose 5-phosphate from D-glyceraldehyde 3-phosphate and pyruvate
Step 1 of 1: 1-deoxy-D-xylulose-5-phosphate synthase (EC 2.2.1.7). Genes: dxs (FNU76_16665, A0A516SI77)
  D-glyceraldehyde 3-phosphate + pyruvate + H(+) = 1-deoxy-D-xylulose 5-phosphate + CO2 [RHEA:12605]
